One subsystem of EMBL GEMs Mycobacterium triplex DSM 44626, a genome-scale metabolic model of Mycobacterium triplex DSM 44626: 4 reactions and 1 gene.
The model file names no subsystems; reactions are grouped by the subsystem or pathway that their identifiers have in BiGG, VMH, KEGG or MetaCyc, so a group may be only a fragment of its pathway.

reaction | equation | compartment | EC | gene rule | PMID
DCPDPS | Farnesyl diphosphate + 7 Isopentenyl diphosphate -> 7 Diphosphate + (E,E,E,E,E,E,E,Z,Z) Decaprenyl diphosphate | cytosol | - | - | -
UDPDPS2 | Isopentenyl diphosphate + (E,E,E,E,E,E,E,Z,Z) Decaprenyl diphosphate -> Diphosphate + Undecaprenyl diphosphate | cytosol | - | WP_036470248.1 | -
Decaprenyl synthase | Farnesyl diphosphate + 7 Isopentenyl diphosphate -> 7 Diphosphate + All trans Decaprenyl diphosphate | cytosol | 2.5.1.91 | - | -
Undecaprenyl-diphosphate synthase | Isopentenyl diphosphate + All trans Decaprenyl diphosphate -> Diphosphate + Undecaprenyl diphosphate | cytosol | - | WP_036470248.1 | -

Subsystem: Polyprenyl Metabolism